AGORA2 Auritidibacter ignavus IMMIB L 1656: Citric acid cycle
Organism: Auritidibacter ignavus IMMIB L 1656
19 reactions and 15 genes.

reaction | equation | compartment | EC | gene rule | PMID
ACONTa: aconitase (half-reaction A, Citrate hydro-lyase) | Citrate <=> cis-Aconitate + H2O | cytosol | 4.2.1.3 | (Auritidibacter_ignavus_IMMIB_L_1656__.RAST.CDS.2449 or Auritidibacter_ignavus_IMMIB_L_1656__.RAST.CDS.1929) and Auritidibacter_ignavus_IMMIB_L_1656__.RAST.CDS.1929 | -
ACONTb: aconitase (half-reaction B, Isocitrate hydro-lyase) | cis-Aconitate + H2O <=> Isocitrate | cytosol | 4.2.1.3 | (Auritidibacter_ignavus_IMMIB_L_1656__.RAST.CDS.1929 or Auritidibacter_ignavus_IMMIB_L_1656__.RAST.CDS.2449) and Auritidibacter_ignavus_IMMIB_L_1656__.RAST.CDS.1929 | -
ICL: Isocitrate lyase | Isocitrate => glyoxylate + Succinate | cytosol | 4.1.3.1 | Auritidibacter_ignavus_IMMIB_L_1656__.RAST.CDS.1092 | -
SUCD1: succinate dehydrogenase | FAD + Succinate <=> FADH2 + Fumarate | cytosol | 1.3.5.2 | Auritidibacter_ignavus_IMMIB_L_1656__.RAST.CDS.1503 or Auritidibacter_ignavus_IMMIB_L_1656__.RAST.CDS.1502 or (unknown gene and Auritidibacter_ignavus_IMMIB_L_1656__.RAST.CDS.1500 and Auritidibacter_ignavus_IMMIB_L_1656__.RAST.CDS.1501) | -
FRD2: fumarate reductase | Fumarate + Menaquinol 8 => Menaquinone 8 + Succinate | cytosol | 1.3.99.1 | Auritidibacter_ignavus_IMMIB_L_1656__.RAST.CDS.1501 or unknown genes and Auritidibacter_ignavus_IMMIB_L_1656__.RAST.CDS.1502 and unknown gene and Auritidibacter_ignavus_IMMIB_L_1656__.RAST.CDS.1503 and unknown gene) or (Auritidibacter_ignavus_IMMIB_L_1656__.RAST.CDS.1500 and Auritidibacter_ignavus_IMMIB_L_1656__.RAST.CDS.1501) | -
MDH3: Malate dehydrogenase (menaquinone 8 as acceptor) | L-malate + Menaquinone 8 => Menaquinol 8 + Oxaloacetate | cytosol | 1.1.5.4 | Auritidibacter_ignavus_IMMIB_L_1656__.RAST.CDS.153 | -
OAASr: Oxaloacetate synthase, reversible | Citrate + CoA + H+ <=> Acetyl-CoA + H2O + Oxaloacetate | cytosol | 2.3.3.1, 2.3.3.3, 4.1.3.7 | Auritidibacter_ignavus_IMMIB_L_1656__.RAST.CDS.313 | -
SUCDi: succinate dehydrogenase (irreversible) | Ubiquinone-8 + Succinate => Fumarate + Ubiquinol-8 | cytosol | 1.3.5.2 | Auritidibacter_ignavus_IMMIB_L_1656__.RAST.CDS.1501 or (unknown gene and Auritidibacter_ignavus_IMMIB_L_1656__.RAST.CDS.1503 and unknown gene and Auritidibacter_ignavus_IMMIB_L_1656__.RAST.CDS.1502 and unknown genes or (Auritidibacter_ignavus_IMMIB_L_1656__.RAST.CDS.1500 and Auritidibacter_ignavus_IMMIB_L_1656__.RAST.CDS.1501) | -
FRD3: fumarate reductase | 2-Demethylmenaquinol 8 + Fumarate => 2-Demethylmenaquinone 8 + Succinate | cytosol | 1.3.99.1 | Auritidibacter_ignavus_IMMIB_L_1656__.RAST.CDS.1501 or (Auritidibacter_ignavus_IMMIB_L_1656__.RAST.CDS.1503 and unknown genes and Auritidibacter_ignavus_IMMIB_L_1656__.RAST.CDS.1502 and unknown gene) or (Auritidibacter_ignavus_IMMIB_L_1656__.RAST.CDS.1501 and Auritidibacter_ignavus_IMMIB_L_1656__.RAST.CDS.1500) | -
SUCOAS: succinyl-CoA synthetase (ADP-forming) | ATP + CoA + Succinate <=> ADP + phosphate + Succinyl-CoA | cytosol | 6.2.1.5 | Auritidibacter_ignavus_IMMIB_L_1656__.RAST.CDS.715 and Auritidibacter_ignavus_IMMIB_L_1656__.RAST.CDS.716 | -
r0556ci: succinyl-CoA:enzyme N6-(dihydrolipoyl)lysine S-succinyltransferase, irreversible | dihydrolipoamide + Succinyl-CoA => S-Succinyldihydrolipoamide + CoA | cytosol | - | Auritidibacter_ignavus_IMMIB_L_1656__.RAST.CDS.1830 | -
3CARLPDH: 3-Carboxy-1-hydroxypropyl-ThPP:lipoamide | 3-Carboxy-1-hydroxypropyl-ThPP + lipoamide <=> S-Succinyldihydrolipoamide + Thiamine diphosphate | cytosol | 1.2.4.2 | Auritidibacter_ignavus_IMMIB_L_1656__.RAST.CDS.205 | -
r0163c: 2-oxoglutarate dehydrogenase | 2-Oxoglutarate + H+ + Thiamine diphosphate => 3-Carboxy-1-hydroxypropyl-ThPP + CO2 | cytosol | 1.2.4.2 | Auritidibacter_ignavus_IMMIB_L_1656__.RAST.CDS.205 | -
FRD7: fumarate reductase | Fumarate + Ubiquinol-8 => Ubiquinone-8 + Succinate | cytosol | 1.3.99.1 | - | -
FUM: Fumarase | Fumarate + H2O <=> L-malate | cytosol | 4.2.1.2 | Auritidibacter_ignavus_IMMIB_L_1656__.RAST.CDS.1182 | -
MALFADOi: (S)-Malate:FAD oxidoreductase, irreversible | FAD + L-malate => FADH2 + Oxaloacetate | cytosol | - | Auritidibacter_ignavus_IMMIB_L_1656__.RAST.CDS.153 | -
MDH2: Malate dehydrogenase (ubiquinone 8 as acceptor) | L-malate + Ubiquinone-8 => Oxaloacetate + Ubiquinol-8 | cytosol | 1.1.5.4 | Auritidibacter_ignavus_IMMIB_L_1656__.RAST.CDS.153 | -
CITL: Citrate Lyase | Citrate => Acetate + Oxaloacetate | cytosol | 4.1.3.6 | Auritidibacter_ignavus_IMMIB_L_1656__.RAST.CDS.1996 | -
SUCD4: succinate dehyrdogenase | FADH2 + Ubiquinone-8 <=> FAD + Ubiquinol-8 | cytosol | 1.3.99.1 | (Auritidibacter_ignavus_IMMIB_L_1656__.RAST.CDS.1500 and Auritidibacter_ignavus_IMMIB_L_1656__.RAST.CDS.1501) or Auritidibacter_ignavus_IMMIB_L_1656__.RAST.CDS.1503 or Auritidibacter_ignavus_IMMIB_L_1656__.RAST.CDS.1502 | -